# Solute transport > carrier-mediated transport > MFS superfamily > N-acetylglucosamine transporter (NGT)

Organism: Triticum dicoccoides
Source: MapMan bin assignment (PLAZA 5.0)

Genes assigned to this bin (1):
- TRIDC6AG006420

Identifier: 24.2.2.11
Parent bin: Solute transport > carrier-mediated transport > MFS superfamily
